# Cyanoamino acid metabolism - Leptospira noguchii
KEGG pathway lno00460
Organism: Leptospira noguchii (Prokaryotes > Bacteria > Spirochaetota > Leptospira)
The steps and any description are KEGG's general ones. This genome's genes are matched to them by orthology.
Class: Metabolism > Metabolism of other amino acids

[Reactions]
- 3-Cyano-L-alanine => gamma-Glutamyl-beta-cyanoalanine. 3-Cyano-L-alanine + L-Glutamate <=> gamma-Glutamyl-beta-cyanoalanine + H2O (R03970, EC 2.3.2.2). Catalysed by gamma-glutamyltranspeptidase / glutathione hydrolase: ggt (MAL08_09705).
- 3-Aminopropiononitrile => gamma-Glutamyl-beta-aminopropiononitrile. 3-Aminopropiononitrile + L-Glutamate <=> gamma-Glutamyl-beta-aminopropiononitrile + H2O (R03971, EC 2.3.2.2). Catalysed by gamma-glutamyltranspeptidase / glutathione hydrolase: ggt.
- Glycine <=> L-Serine. 5,10-Methylenetetrahydrofolate + Glycine + H2O <=> Tetrahydrofolate + L-Serine (R00945, EC 2.1.2.1). Catalysed by glycine hydroxymethyltransferase: MAL08_06465.
